Cytoskeleton organisation > actin and tubulin folding > post-CCT Tubulin folding pathway > TFC tubulin folding cofactors > cofactor (TFC-A)
Musa acuminata, MapMan bin assignment (PLAZA 5.0)

Identifier: 20.3.3.1.1
Parent bin: Cytoskeleton organisation > actin and tubulin folding > post-CCT Tubulin folding pathway > TFC tubulin folding cofactors

Genes assigned to this bin (1):
- Ma01_g13380
